Organism: Oryza sativa ssp. japonica
Source: MapMan bin assignment (PLAZA 5.0)

Genes assigned to this bin (1):
- LOC4335701 (dolichyl-diphosphooligosaccharide--protein glycosyltransferase subunit DAD1-like)

MapMan bin: Protein modification > glycosylation > N-linked glycosylation > oligosaccharyl transferase (OST) complex > component OST2
Identifier: 18.1.1.5.2
Parent bin: Protein modification > glycosylation > N-linked glycosylation > oligosaccharyl transferase (OST) complex
